Oleoresin monoterpene volatiles biosynthesis

Organism: Brassica napus
Source: Plant Reactome R-BNA-1119593; GO: monoterpene biosynthetic process (GO:0043693)

Inferred computationally, by protein orthology, from the curated rice pathway; names of forms and residue numbers follow that pathway's proteins.

Parent pathway: Secondary metabolism

Steps:

1. (-)-(4S)-limonene synthase
Inputs: GPP
Outputs: (-)-limonene + PPi
Compartment: plastid stroma
Enzyme or catalyst: Homologues of exostosin family protein (LOC_OS01G01780.1), (4S)-limonene synthase activity (EC 4.2.3.16)
Where:
  GPP = geranyl diphosphate
  (-)-limonene = (4S)-limonene
  Homologues of exostosin family protein (LOC_OS01G01780.1) = any of LOC125592671, GSBRNA2T00014620001, LOC106437442

Members (3): GSBRNA2T00014620001, LOC106437442, LOC125592671